# Protein homeostasis > autophagy > phagophore expansion > ATG12-ATG5-ATG16 conjugation system > ATG12-conjugation E2 protein (ATG10)

Organism: Setaria viridis
Source: MapMan bin assignment (PLAZA 5.0)

Genes assigned to this bin (1):
- LOC117862538 (ubiquitin-like-conjugating enzyme ATG10)

Identifier: 19.3.3.3.4
Parent bin: Protein homeostasis > autophagy > phagophore expansion > ATG12-ATG5-ATG16 conjugation system
